Fatty acid beta-oxidation in Homoserinimonas hongtaonis

Class: Lipid metabolism. Proteins placed by automatic annotation (unreviewed entries).

Member: 3-hydroxyacyl-CoA dehydrogenase (EC 1.1.1.35). Genes: DF220_02160 (A0A2U1SYR8)
  a (3S)-3-hydroxyacyl-CoA + NAD(+) = a 3-oxoacyl-CoA + NADH + H(+) [RHEA:22432]
